Organism: Homo sapiens

Components:
1. METAP2 (Methionine aminopeptidase 2, UniProt P50579)
2. TC2N (Tandem C2 domains nuclear protein, UniProt Q8N9U0)
3. GPBP1L1 (Vasculin-like protein 1, UniProt Q9HC44)

hu.MAP: huMAP3_02061.1
Evidence: machine learning method evidence used in automatic assertion (ECO:0008004)

Complex: Predicted complex GPBP1L1-METAP2-TC2N
Complex Portal accession: CPX-24848